Pathway: Teichoic acid biosynthesis - Enterococcus saigonensis
KEGG pathway esg00552
Organism: Enterococcus saigonensis (Prokaryotes > Bacteria > Bacilli > Enterococcus)
The steps and any description are KEGG's general ones. This genome's genes are matched to them by orthology.
Class: Metabolism > Glycan biosynthesis and metabolism

[Reactions]
- di-trans,poly-cis-Undecaprenyl diphosphate => di-trans,poly-cis-Undecaprenyl phosphate. di-trans,poly-cis-Undecaprenyl diphosphate + H2O <=> di-trans,poly-cis-Undecaprenyl phosphate + Orthophosphate (R05627, EC 3.6.1.27). Catalysed by undecaprenyl-diphosphatase: uppP (EsVE80_11820), uppP1 (EsVE80_p1-00790).
- D-Alanine + (DAG)1 (Glc)2 (GlcNAc)1 (Gro)2 (*)1 (P)2 => (Ala)1 (DAG)1 (Glc)2 (GlcNAc)1 (Gro)2 (*)1 (P)2. ATP + D-Alanine + G13185 <=> AMP + Diphosphate + G13186 (R12812, EC 6.1.1.13). Catalysed by D-alanine--poly(phosphoribitol) ligase subunit 1: dltA (EsVE80_07800); membrane protein involved in D-alanine export: dltB (EsVE80_07810); D-alanine transfer protein: dltD (EsVE80_07830); D-alanine--poly(phosphoribitol) ligase subunit 2: dltC (EsVE80_07820).
- D-Alanine + (DAG)1 (Gal)2 (Glc)1 (Gro)2 (*)1 (P)2 => (Ala)1 (DAG)1 (Gal)2 (Glc)1 (Gro)2 (*)1 (P)2. ATP + D-Alanine + G13192 <=> AMP + Diphosphate + G13193 (R12904, EC 6.1.1.13). Catalysed by D-alanine--poly(phosphoribitol) ligase subunit 1: dltA; membrane protein involved in D-alanine export: dltB; D-alanine transfer protein: dltD; D-alanine--poly(phosphoribitol) ligase subunit 2: dltC.
- UDP-N-acetyl-D-glucosamine + di-trans,poly-cis-Undecaprenyl phosphate => N-Acetyl-alpha-D-glucosaminyl-diphospho-ditrans,octacis-undecaprenol. UDP-N-acetyl-D-glucosamine + di-trans,poly-cis-Undecaprenyl phosphate <=> N-Acetyl-alpha-D-glucosaminyl-diphospho-ditrans,octacis-undecaprenol + UMP (R12859, EC 2.7.8.33). Catalysed by UDP-GlcNAc:undecaprenyl-phosphate/decaprenyl-phosphate GlcNAc-1-phosphate transferase: EsVE80_08530.
- N-Acetyl-alpha-D-glucosaminyl-diphospho-ditrans,octacis-undecaprenol + UDP-N-acetyl-D-mannosamine => N-Acetyl-beta-D-mannosaminyl-(1->4)-N-acetyl-alpha-D-glucosaminyl-diphospho-ditrans,octacis-undecaprenol. UDP-N-acetyl-D-mannosamine + N-Acetyl-alpha-D-glucosaminyl-diphospho-ditrans,octacis-undecaprenol <=> N-Acetyl-beta-D-mannosaminyl-(1->4)-N-acetyl-alpha-D-glucosaminyl-diphospho-ditrans,octacis-undecaprenol + UDP (R06129, EC 2.4.1.187). Catalysed by N-acetylglucosaminyldiphosphoundecaprenol N-acetyl-beta-D-mannosaminyltransferase: EsVE80_09550.
- N-Acetyl-beta-D-mannosaminyl-(1->4)-N-acetyl-alpha-D-glucosaminyl-diphospho-ditrans,octacis-undecaprenol + CDP-glycerol => 4-O-[(2R)-1-Glycerophospho]-N-acetyl-beta-D-mannosaminyl-(1->4)-N-acetyl-alpha-D-glucosaminyl-diphospho-ditrans,octacis-undecaprenol. CDP-glycerol + N-Acetyl-beta-D-mannosaminyl-(1->4)-N-acetyl-alpha-D-glucosaminyl-diphospho-ditrans,octacis-undecaprenol <=> CMP + 4-O-[(2R)-1-Glycerophospho]-N-acetyl-beta-D-mannosaminyl-(1->4)-N-acetyl-alpha-D-glucosaminyl-diphospho-ditrans,octacis-undecaprenol (R12860, EC 2.7.8.44). Catalysed by teichoic acid glycerol-phosphate primase: tagB3 (EsVE80_09540).
- D-Alanine + alpha-Glycosylated WTA => (Ala)1 (Glc)1 (GlcNAc)1 (Gro)2 (ManNAc)1 (*)1 (P)2 (PP-Und)1. ATP + D-Alanine + alpha-Glycosylated WTA <=> AMP + Diphosphate + G13180 (R12863, EC 6.1.1.13). Catalysed by D-alanine--poly(phosphoribitol) ligase subunit 1: dltA; membrane protein involved in D-alanine export: dltB; D-alanine transfer protein: dltD; D-alanine--poly(phosphoribitol) ligase subunit 2: dltC.
- D-Alanine + beta-Glycosylated WTA => (Ala)1 (Glc)1 (GlcNAc)1 (Gro)1 (ManNAc)1 (Rib-ol)2 (*)1 (P)3 (PP-Und)1. ATP + D-Alanine + beta-Glycosylated WTA <=> AMP + Diphosphate + G13171 (R12867, EC 6.1.1.13). Catalysed by D-alanine--poly(phosphoribitol) ligase subunit 1: dltA; membrane protein involved in D-alanine export: dltB; D-alanine transfer protein: dltD; D-alanine--poly(phosphoribitol) ligase subunit 2: dltC.
- D-Alanine + alpha-O-GlcNAcylated WTA => (Ala)1 (GlcNAc)2 (Gro)2 (ManNAc)1 (Rib-ol)1 (*)1 (P)3 (PP-Und)1. ATP + D-Alanine + alpha-O-GlcNAcylated WTA <=> AMP + Diphosphate + G13175 (R12871, EC 6.1.1.13). Catalysed by D-alanine--poly(phosphoribitol) ligase subunit 1: dltA; membrane protein involved in D-alanine export: dltB; D-alanine transfer protein: dltD; D-alanine--poly(phosphoribitol) ligase subunit 2: dltC.
- D-Alanine + beta-O-GlcNAcylated WTA => (Ala)1 (GlcNAc)2 (Gro)2 (ManNAc)1 (Rib-ol)1 (*)1 (P)3 (PP-Und)1. ATP + D-Alanine + beta-O-GlcNAcylated WTA <=> AMP + Diphosphate + G13177 (R12873, EC 6.1.1.13). Catalysed by D-alanine--poly(phosphoribitol) ligase subunit 1: dltA; membrane protein involved in D-alanine export: dltB; D-alanine transfer protein: dltD; D-alanine--poly(phosphoribitol) ligase subunit 2: dltC.
- D-Alanine + (GlcNAc)2 (Gro)2 (ManNAc)1 (Rib-ol)1 (*)1 (P)3 (PP-Und)1 => (Ala)1 (GlcNAc)2 (Gro)2 (ManNAc)1 (Rib-ol)1 (*)1 (P)3 (PP-Und)1. ATP + D-Alanine + G13178 <=> AMP + Diphosphate + G13179 (R12875, EC 6.1.1.13). Catalysed by D-alanine--poly(phosphoribitol) ligase subunit 1: dltA; membrane protein involved in D-alanine export: dltB; D-alanine transfer protein: dltD; D-alanine--poly(phosphoribitol) ligase subunit 2: dltC.
- UDP-N-acetyl-alpha-D-glucosamine => UDP-2-acetamido-4-dehydro-2,6-dideoxyglucose. UDP-N-acetyl-alpha-D-glucosamine <=> UDP-2-acetamido-4-dehydro-2,6-dideoxyglucose + H2O (R10266, EC 4.2.1.135). Catalysed by UDP-N-acetylglucosamine 4,6-dehydratase: capD (EsVE80_05240).
- Phosphatidylglycerol + Glc2-DAG => GroP-Glc2DAG. Phosphatidylglycerol + Glc2-DAG <=> 1,2-Diacyl-sn-glycerol + GroP-Glc2DAG (R12900, EC 2.7.8.20). Catalysed by lipoteichoic acid synthase: mdoB (EsVE80_16230).
- Phosphatidylglycerol + GroP-Glc2DAG => Polyglycerolphosphate lipoteichoic acid. n Phosphatidylglycerol + GroP-Glc2DAG <=> n 1,2-Diacyl-sn-glycerol + Polyglycerolphosphate lipoteichoic acid (R12901). Catalysed by lipoteichoic acid synthase: mdoB.
- UDP-D-glucose + 1,2-Diacyl-sn-glycerol => alpha-Glc-DAG. UDP-D-glucose + 1,2-Diacyl-sn-glycerol <=> UDP + alpha-Glc-DAG (R12902, EC 2.4.1.337). Catalysed by 1,2-diacylglycerol 3-alpha-glucosyltransferase: EsVE80_10980.
- UDP-D-galactose + alpha-Glc-DAG => GalGlc-DAG. UDP-D-galactose + alpha-Glc-DAG <=> UDP + GalGlc-DAG (R12903, EC 2.4.1.-). Catalysed by 1,2-diacylglycerol-3-alpha-glucose alpha-1,2-galactosyltransferase: EsVE80_07950.
- Phosphatidylglycerol + GroP-Gal-Glc-DAG => Polyglycerolphosphate lipoteichoic acid. n Phosphatidylglycerol + GroP-Gal-Glc-DAG <=> n 1,2-Diacyl-sn-glycerol + Polyglycerolphosphate lipoteichoic acid (R12813). Catalysed by lipoteichoic acid synthase: mdoB.

[Other genes on the map]
- EsVE80_05200: transcriptional regulator [K01005; EC 2.7.8.-]
- EsVE80_09820: LytR family transcriptional regulator [K01005; EC 2.7.8.-]
- msrR (EsVE80_12480): transcriptional regulator [K01005; EC 2.7.8.-]
